A KEGG organism pathway
Organism: Streptomyces longhuiensis (Prokaryotes > Bacteria > Actinomycetota > Streptomyces)
Derived from the reference map by orthology, which does not show that the pathway is active here.

## Reactions
* 3-Cyano-L-alanine => gamma-Glutamyl-beta-cyanoalanine. 3-Cyano-L-alanine + L-Glutamate <=> gamma-Glutamyl-beta-cyanoalanine + H2O (R03970, EC 2.3.2.2). Catalysed by gamma-glutamyltranspeptidase / glutathione hydrolase: ggt (LGI35_34210), LGI35_34320.
* 3-Aminopropiononitrile => gamma-Glutamyl-beta-aminopropiononitrile. 3-Aminopropiononitrile + L-Glutamate <=> gamma-Glutamyl-beta-aminopropiononitrile + H2O (R03971, EC 2.3.2.2). Catalysed by gamma-glutamyltranspeptidase / glutathione hydrolase: ggt, LGI35_34320.
* Dhurrin => (S)-4-Hydroxymandelonitrile. Dhurrin + H2O <=> (S)-4-Hydroxymandelonitrile + beta-D-Glucose (R10035, EC 3.2.1.21). Catalysed by beta-glucosidase: LGI35_03440, LGI35_04390, LGI35_11795, LGI35_16015, LGI35_30350, LGI35_32455, LGI35_37120; beta-glucosidase: LGI35_06455, LGI35_16620, LGI35_18365, LGI35_32440, LGI35_41775.
* Glycine <=> L-Serine. 5,10-Methylenetetrahydrofolate + Glycine + H2O <=> Tetrahydrofolate + L-Serine (R00945, EC 2.1.2.1). Catalysed by glycine hydroxymethyltransferase: LGI35_04865, LGI35_27055, LGI35_29440, LGI35_29975.
* Prunasin => Mandelonitrile. Prunasin + H2O <=> Mandelonitrile + D-Glucose (R02558, EC 3.2.1.21). Catalysed by beta-glucosidase: LGI35_03440, LGI35_04390, LGI35_11795, LGI35_16015, LGI35_30350, LGI35_32455, LGI35_37120; beta-glucosidase: LGI35_06455, LGI35_16620, LGI35_18365, LGI35_32440, LGI35_41775.
* Amygdalin => Prunasin. Prunasin + D-Glucose <=> Amygdalin + H2O (R02985, EC 3.2.1.21). Catalysed by beta-glucosidase: LGI35_03440, LGI35_04390, LGI35_11795, LGI35_16015, LGI35_30350, LGI35_32455, LGI35_37120; beta-glucosidase: LGI35_06455, LGI35_16620, LGI35_18365, LGI35_32440, LGI35_41775.
* Lotaustralin => (2R)-2-Hydroxy-2-methylbutanenitrile. Lotaustralin + H2O <=> (2R)-2-Hydroxy-2-methylbutanenitrile + beta-D-Glucose (R10039, EC 3.2.1.21). Catalysed by beta-glucosidase: LGI35_03440, LGI35_04390, LGI35_11795, LGI35_16015, LGI35_30350, LGI35_32455, LGI35_37120; beta-glucosidase: LGI35_06455, LGI35_16620, LGI35_18365, LGI35_32440, LGI35_41775.
* Linamarin => Acetone cyanohydrin. Linamarin + H2O <=> Acetone cyanohydrin + beta-D-Glucose (R10040, EC 3.2.1.21). Catalysed by beta-glucosidase: LGI35_03440, LGI35_04390, LGI35_11795, LGI35_16015, LGI35_30350, LGI35_32455, LGI35_37120; beta-glucosidase: LGI35_06455, LGI35_16620, LGI35_18365, LGI35_32440, LGI35_41775.

## Compounds on the reference map, across all species
Ammonia; Glycine; L-Aspartate; L-Serine; L-Phenylalanine; L-Tyrosine; L-Cysteine; L-Asparagine; L-Valine; Glutamate; L-Isoleucine; Formamide; Mandelonitrile; Prunasin; Hydrogen cyanide; Alanine; Linamarin; 3-Cyano-L-alanine; Acetone cyanohydrin; N-Hydroxy-L-tyrosine; (E)-2-Methylpropanal oxime; (S)-4-Hydroxymandelonitrile; (E)-4-Hydroxyphenylacetaldoxime; Dhurrin; 3-Aminopropiononitrile; gamma-Glutamyl-beta-cyanoalanine; alpha-Aminopropiononitrile; gamma-Amino-gamma-cyanobutanoate; gamma-Glutamyl-beta-aminopropiononitrile; Amygdalin; Lotaustralin; N,N-Dihydroxy-L-tyrosine; Phenylacetonitrile; (Z)-Phenylacetaldehyde oxime; (2R)-2-Hydroxy-2-methylbutanenitrile; (E)-2-Methylbutanal oxime; N-Hydroxy-L-phenylalanine; (E)-Phenylacetaldoxime; N,N-Dihydroxy-L-phenylalanine; N-Hydroxy-L-isoleucine; N,N-Dihydroxy-L-isoleucine; (Z)-2-Methylbutanal oxime; N-Hydroxy-L-valine; N,N-Dihydroxy-L-valine; (Z)-2-Methylpropanal oxime

This pathway is Cyanoamino acid metabolism - Streptomyces longhuiensis.
KEGG pathway slon00460
Class: Metabolism > Metabolism of other amino acids

## Related pathways
* Alanine, aspartate and glutamate metabolism; Glycine, serine and threonine metabolism; Cysteine and methionine metabolism; Valine, leucine and isoleucine biosynthesis; Tyrosine metabolism; Phenylalanine metabolism; beta-Alanine metabolism; Selenocompound metabolism; D-Amino acid metabolism; Glutathione metabolism; Nitrogen metabolism
